Biosynthesis of various siderophores - Curtobacterium sp. BH-2-1-1
KEGG pathway cub00975
Organism: Curtobacterium sp. BH-2-1-1 (Prokaryotes > Bacteria > Actinomycetota > Curtobacterium)
Projected from a reference pathway through KEGG orthologs, so not all of it need apply to this organism.
Class: Metabolism > Biosynthesis of other secondary metabolites

## Reactions
* Cadaverine + FADH2 + Oxygen <=> N-Hydroxycadaverine + FAD + H2O (R13598, EC 1.14.13.-). Catalysed by putrescine/cadaverine/1,3-diaminopropane N-hydroxylase: BJK06_09765.

## Other genes on the map
* BJK06_09760: pyridoxal-dependent decarboxylase [K28682; EC 4.1.1.18]
